Pathway: Pentose phosphate pathway - Oenanthe melanoleuca (Eastern black-eared wheatear)
KEGG pathway oma00030
Organism: Oenanthe melanoleuca (Eastern black-eared wheatear) (Eukaryotes > Animals > Birds > Passeriformes)
Projected from a reference pathway through KEGG orthologs, so not all of it need apply to this organism.
Class: Metabolism > Carbohydrate metabolism

Pentose phosphate pathway (Pentose phosphate cycle) (module M00004, complete in this genome)
Step 1: beta-D-Glucose 6-phosphate => D-Glucono-1,5-lactone 6-phosphate. beta-D-Glucose 6-phosphate + NADP+ <=> D-Glucono-1,5-lactone 6-phosphate + NADPH + H+ (R02736, EC 1.1.1.363, 1.1.1.49). Catalysed by glucose-6-phosphate 1-dehydrogenase: G6PD (130266112); hexose-6-phosphate dehydrogenase: H6PD (130261713). Alternatively: beta-D-Glucose 6-phosphate + NAD+ <=> D-Glucono-1,5-lactone 6-phosphate + NADH + H+ (R10907, EC 1.1.1.363). Catalysed by glucose-6-phosphate 1-dehydrogenase: G6PD.
Step 2: D-Glucono-1,5-lactone 6-phosphate => 6-Phospho-D-gluconate. D-Glucono-1,5-lactone 6-phosphate + H2O <=> 6-Phospho-D-gluconate (R02035, EC 3.1.1.31). Catalysed by 6-phosphogluconolactonase: PGLS (130263059); hexose-6-phosphate dehydrogenase: H6PD.
Step 3: 6-Phospho-D-gluconate => D-Ribulose 5-phosphate. 6-Phospho-D-gluconate + NADP+ <=> D-Ribulose 5-phosphate + CO2 + NADPH + H+ (R01528, EC 1.1.1.44). Catalysed by 6-phosphogluconate dehydrogenase: PGD (130261708). Alternatively: 6-Phospho-D-gluconate + NAD+ <=> D-Ribulose 5-phosphate + CO2 + NADH + H+ (R10221, EC 1.1.1.343). Catalysed by 6-phosphogluconate dehydrogenase: PGD.
Step 4: D-Ribulose 5-phosphate <=> D-Xylulose 5-phosphate (R01529, EC 5.1.3.1). Catalysed by ribulose-phosphate 3-epimerase: RPE (130255348).
Step 5: From the product of step 3: D-Ribulose 5-phosphate <=> D-Ribose 5-phosphate. D-Ribose 5-phosphate <=> D-Ribulose 5-phosphate (R01056, EC 5.3.1.6). Catalysed by ribose 5-phosphate isomerase A: RPIA (130252339).
Step 6: D-Ribose 5-phosphate + D-Xylulose 5-phosphate <=> Sedoheptulose 7-phosphate + D-Glyceraldehyde 3-phosphate. Sedoheptulose 7-phosphate + D-Glyceraldehyde 3-phosphate <=> D-Ribose 5-phosphate + D-Xylulose 5-phosphate (R01641, EC 2.2.1.1). Catalysed by transketolase: TKT (130258484).
Step 7: Sedoheptulose 7-phosphate + D-Glyceraldehyde 3-phosphate <=> D-Erythrose 4-phosphate + D-Fructose 6-phosphate (R08575, EC 2.2.1.2). Catalysed by transaldolase: TALDO1 (130254539).
Step 8: D-Erythrose 4-phosphate + D-Xylulose 5-phosphate <=> D-Fructose 6-phosphate + D-Glyceraldehyde 3-phosphate. D-Fructose 6-phosphate + D-Glyceraldehyde 3-phosphate <=> D-Erythrose 4-phosphate + D-Xylulose 5-phosphate (R01067, EC 2.2.1.1). Catalysed by transketolase: TKT.
Step 9: D-Fructose 6-phosphate <=> alpha-D-Glucose 6-phosphate. alpha-D-Glucose 6-phosphate <=> D-Fructose 6-phosphate (R13199, EC 5.3.1.9). Catalysed by glucose-6-phosphate isomerase: GPI (130257831).
Step 10: alpha-D-Glucose 6-phosphate <=> beta-D-Glucose 6-phosphate (R02739, EC 5.3.1.9). Catalysed by glucose-6-phosphate isomerase: GPI.

Further reactions
D-Fructose 6-phosphate => D-Fructose 1,6-bisphosphate. ATP + D-Fructose 6-phosphate <=> ADP + D-Fructose 1,6-bisphosphate (R00756, EC 2.7.1.11). Catalysed by 6-phosphofructokinase 1: PFKP (130250398), PFKL (130257025), PFKM (130265669).
D-Fructose 1,6-bisphosphate <=> D-Glyceraldehyde 3-phosphate. D-Fructose 1,6-bisphosphate <=> Glycerone phosphate + D-Glyceraldehyde 3-phosphate (R01068, EC 4.1.2.13). Catalysed by fructose-bisphosphate aldolase, class I: ALDOC (130261004), 130265593.
D-Ribose 5-phosphate <=> 5-Phospho-alpha-D-ribose 1-diphosphate. ATP + D-Ribose 5-phosphate <=> AMP + 5-Phospho-alpha-D-ribose 1-diphosphate (R01049, EC 2.7.6.1). Catalysed by ribose-phosphate pyrophosphokinase: PRPS1 (130253102), PRPS2 (130258866).
D-Fructose 1,6-bisphosphate => D-Fructose 6-phosphate. D-Fructose 1,6-bisphosphate + H2O <=> D-Fructose 6-phosphate + Orthophosphate (R00762, EC 3.1.3.11). Catalysed by fructose-1,6-bisphosphatase I: 130265281, 130265282.
alpha-D-Glucose 6-phosphate <=> beta-D-Fructose 6-phosphate (R02740, EC 5.3.1.9). Catalysed by glucose-6-phosphate isomerase: GPI.
D-Gluconic acid => 6-Phospho-D-gluconate. ATP + D-Gluconic acid <=> ADP + 6-Phospho-D-gluconate (R01737, EC 2.7.1.12). Catalysed by gluconokinase: IDNK (130264766).
D-Glycerate => 2-Phospho-D-glycerate. D-Glycerate + ATP <=> 2-Phospho-D-glycerate + ADP (R08572, EC 2.7.1.165). Catalysed by glycerate 2-kinase: GLYCTK (130258283).
D-Glucono-1,5-lactone => D-Gluconic acid. D-Glucono-1,5-lactone + H2O <=> D-Gluconic acid (R01519, EC 3.1.1.17). Catalysed by gluconolactonase: 130253019, 130253026.
D-Ribose <=> D-Ribose 5-phosphate. ATP + D-Ribose <=> ADP + D-Ribose 5-phosphate (R01051, EC 2.7.1.15). Catalysed by ribokinase: RBKS (130251934).
alpha-D-Ribose 1-phosphate <=> D-Ribose 5-phosphate (R01057, EC 5.4.2.2, 5.4.2.7). Catalysed by phosphoglucomutase: 130266801; phosphoglucomutase / phosphopentomutase: PGM2 (130252316).
Sedoheptulose => Sedoheptulose 7-phosphate. ATP + Sedoheptulose <=> ADP + Sedoheptulose 7-phosphate (R01844, EC 2.7.1.14). Catalysed by sedoheptulokinase: SHPK (130261102).
2-Deoxy-D-ribose 1-phosphate <=> 2-Deoxy-D-ribose 5-phosphate (R02749, EC 5.4.2.7). Catalysed by phosphoglucomutase / phosphopentomutase: PGM2.
2-Deoxy-D-ribose 5-phosphate <=> D-Glyceraldehyde 3-phosphate. 2-Deoxy-D-ribose 5-phosphate <=> D-Glyceraldehyde 3-phosphate + Acetaldehyde (R01066, EC 4.1.2.4). Catalysed by deoxyribose-phosphate aldolase: DERA (130248598).
Deoxyribose <=> 2-Deoxy-D-ribose 5-phosphate. 2-Deoxy-D-ribose 5-phosphate + ADP <=> Deoxyribose + ATP (R02750, EC 2.7.1.15). Catalysed by ribokinase: RBKS.

Modules complete in this genome
Pentose phosphate pathway (Pentose phosphate cycle) (M00004)
PRPP biosynthesis, ribose-5P => PRPP (M00005)
Pentose phosphate pathway, oxidative phase, glucose-6P => ribulose-5P (M00006)
Pentose phosphate pathway, non-oxidative phase, fructose-6P => ribose-5P (M00007)
